3-deoxy-D-manno-octulosonate biosynthesis in Paludibacterium purpuratum

Class: Carbohydrate biosynthesis. Proteins placed by automatic annotation (unreviewed entries).

Sub-pathway: 3-deoxy-D-manno-octulosonate from D-ribulose 5-phosphate
Step 2 of 3: 3-deoxy-8-phosphooctulonate synthase (EC 2.5.1.55). Genes: kdsA (DFP86_106239, A0A4R7B8N9)
  D-arabinose 5-phosphate + phosphoenolpyruvate + H2O = 3-deoxy-alpha-D-manno-2-octulosonate-8-phosphate + phosphate [RHEA:14053]
